Organism: Oropetium thomaeum
Source: MapMan bin assignment (PLAZA 5.0)

Protease (4):
Ot_Chr3_g22344, Ot_Chr4_g01317, Ot_Chr7_gn38217, Ot_Un59_g10239

Protease (1):
Ot_Chr4_g24845

Protease (3):
Ot_Chr10_g18205 Ot_Chr2_gn32361 Ot_Chr3_g12429

Peptidase (1):
Ot_Chr1_g04609

MapMan bin: Protein homeostasis > ubiquitin-proteasome system > ubiquitin-fold protein deconjugation > SUMO deconjugation
Identifier: 19.2.3.2
Parent bin: Protein homeostasis > ubiquitin-proteasome system > ubiquitin-fold protein deconjugation
Child terms with annotated genes: Protein homeostasis > ubiquitin-proteasome system > ubiquitin-fold protein deconjugation > SUMO deconjugation > protease (ELS) (4); Protein homeostasis > ubiquitin-proteasome system > ubiquitin-fold protein deconjugation > SUMO deconjugation > protease (SPF) (1); Protein homeostasis > ubiquitin-proteasome system > ubiquitin-fold protein deconjugation > SUMO deconjugation > protease (OTS) (3); Protein homeostasis > ubiquitin-proteasome system > ubiquitin-fold protein deconjugation > SUMO deconjugation > peptidase (DeSI) (1)
